Glyoxylate cycle in Parasphingorhabdus halotolerans

Class: Carbohydrate metabolism. Proteins placed by automatic annotation (unreviewed entries).

Sub-pathway: (S)-malate from isocitrate
Step 2 of 2: malate synthase (EC 2.3.3.9). Genes: glcB (HF685_15790, A0A6H2DS99)
  glyoxylate + acetyl-CoA + H2O = (S)-malate + CoA + H(+) [RHEA:18181]
